Organism: Quercus lobata
Source: MapMan bin assignment (PLAZA 5.0)

Genes assigned to this bin (4):
QL02p082113, QL03p063368, QL02p081740, QL03p064095

MapMan bin: Protein biosynthesis > ribosome biogenesis > large ribosomal subunit (LSU) > LSU proteome > component RPL34
Identifier: 17.1.2.1.34
Parent bin: Protein biosynthesis > ribosome biogenesis > large ribosomal subunit (LSU) > LSU proteome
